Isopentenyl diphosphate biosynthesis via DXP pathway in Pseudodesulfovibrio mercurii

Class: Isoprenoid biosynthesis. Proteins placed by automatic annotation (unreviewed entries).

Sub-pathway: isopentenyl diphosphate from 1-deoxy-D-xylulose 5-phosphate
Step 1 of 6: 1-deoxy-D-xylulose-5-phosphate reductoisomerase (EC 1.1.1.267). Genes: dxr (DND132_0006, F0JC89)
  2-C-methyl-D-erythritol 4-phosphate + NADP(+) = 1-deoxy-D-xylulose 5-phosphate + NADPH + H(+) [RHEA:13717]
Step 3 of 6: 4-(cytidine 5'-diphospho)-2-C-methyl-D-erythritol kinase (EC 2.7.1.148). Genes: ispE (DND132_3179, F0JKD3)
  4-CDP-2-C-methyl-D-erythritol + ATP = 4-CDP-2-C-methyl-D-erythritol 2-phosphate + ADP + H(+) [RHEA:18437]
Step 4 of 6: 2-C-methyl-D-erythritol 2,4-cyclodiphosphate synthase (EC 4.6.1.12); 2-C-methyl-D-erythritol 4-phosphate cytidylyltransferase (EC 2.7.7.60). Genes: ispDF (DND132_2743, F0JJ47)
  4-CDP-2-C-methyl-D-erythritol 2-phosphate = 2-C-methyl-D-erythritol 2,4-cyclic diphosphate + CMP [RHEA:23864]
  2-C-methyl-D-erythritol 4-phosphate + CTP + H(+) = 4-CDP-2-C-methyl-D-erythritol + diphosphate [RHEA:13429]
Step 5 of 6: (E)-4-hydroxy-3-methylbut-2-enyl-diphosphate synthase (flavodoxin) (EC 1.17.7.3). Genes: ispG (DND132_3002, F0JJV6)
  (2E)-4-hydroxy-3-methylbut-2-enyl diphosphate + oxidized [flavodoxin] + H2O + 2 H(+) = 2-C-methyl-D-erythritol 2,4-cyclic diphosphate + reduced [flavodoxin] [RHEA:43604]
Step 6 of 6: 4-hydroxy-3-methylbut-2-enyl diphosphate reductase (EC 1.17.7.4). Genes: ispH (DND132_3022, F0JJX6)
  dimethylallyl diphosphate + 2 oxidized [2Fe-2S]-[ferredoxin] + H2O = (2E)-4-hydroxy-3-methylbut-2-enyl diphosphate + 2 reduced [2Fe-2S]-[ferredoxin] + 2 H(+) [RHEA:24825]
  isopentenyl diphosphate + 2 oxidized [2Fe-2S]-[ferredoxin] + H2O = (2E)-4-hydroxy-3-methylbut-2-enyl diphosphate + 2 reduced [2Fe-2S]-[ferredoxin] + 2 H(+) [RHEA:24488]
